IMP biosynthesis via de novo pathway in Crenobacter caeni

Class: Purine metabolism. Proteins placed by automatic annotation (unreviewed entries).

Sub-pathway: IMP from 5-formamido-1-(5-phospho-D-ribosyl)imidazole-4-carboxamide
Step 1 of 1: IMP cyclohydrolase (EC 3.5.4.10); phosphoribosylaminoimidazolecarboxamide formyltransferase (EC 2.1.2.3). Genes: purH (GZH52_12655, A0A6B2KU16)
  IMP + H2O = 5-formamido-1-(5-phospho-D-ribosyl)imidazole-4-carboxamide [RHEA:18445]
  (6R)-10-formyltetrahydrofolate + 5-amino-1-(5-phospho-beta-D-ribosyl)imidazole-4-carboxamide = 5-formamido-1-(5-phospho-D-ribosyl)imidazole-4-carboxamide + (6S)-5,6,7,8-tetrahydrofolate [RHEA:22192]

Sub-pathway: N(1)-(5-phospho-D-ribosyl)glycinamide from 5-phospho-alpha-D-ribose 1-diphosphate
Step 1 of 2: amidophosphoribosyltransferase (EC 2.4.2.14). Genes: purF (GZH52_05355, A0A6B2KPR7)
  5-phospho-beta-D-ribosylamine + L-glutamate + diphosphate = 5-phospho-alpha-D-ribose 1-diphosphate + L-glutamine + H2O [RHEA:14905]
Step 2 of 2: phosphoribosylamine--glycine ligase (EC 6.3.4.13). Genes: purD (GZH52_12650, A0A6B2KU92)
  5-phospho-beta-D-ribosylamine + glycine + ATP = N(1)-(5-phospho-beta-D-ribosyl)glycinamide + ADP + phosphate + H(+) [RHEA:17453]

Sub-pathway: N(2)-formyl-N(1)-(5-phospho-D-ribosyl)glycinamide from N(1)-(5-phospho-D-ribosyl)glycinamide (10-formyl THF route)
Step 1 of 1: phosphoribosylglycinamide formyltransferase 1 (EC 2.1.2.2). Genes: purN (GZH52_15825, A0A6B2KW42)
  N(1)-(5-phospho-beta-D-ribosyl)glycinamide + (6R)-10-formyltetrahydrofolate = N(2)-formyl-N(1)-(5-phospho-beta-D-ribosyl)glycinamide + (6S)-5,6,7,8-tetrahydrofolate + H(+) [RHEA:15053]

Sub-pathway: N(2)-formyl-N(1)-(5-phospho-D-ribosyl)glycinamide from N(1)-(5-phospho-D-ribosyl)glycinamide (formate route)
Step 1 of 1: phosphoribosylglycinamide formyltransferase 2 (EC 6.3.1.21). Genes: purT (GZH52_04285, A0A6B2KP89)
  N(1)-(5-phospho-beta-D-ribosyl)glycinamide + formate + ATP = N(2)-formyl-N(1)-(5-phospho-beta-D-ribosyl)glycinamide + ADP + phosphate + H(+) [RHEA:24829]

Sub-pathway: 5-amino-1-(5-phospho-D-ribosyl)imidazole from N(2)-formyl-N(1)-(5-phospho-D-ribosyl)glycinamide
Step 1 of 2: phosphoribosylformylglycinamidine synthase (EC 6.3.5.3). Genes: purL (GZH52_06640, A0A6B2KQG7)
  N(2)-formyl-N(1)-(5-phospho-beta-D-ribosyl)glycinamide + L-glutamine + ATP + H2O = 2-formamido-N(1)-(5-O-phospho-beta-D-ribosyl)acetamidine + L-glutamate + ADP + phosphate + H(+) [RHEA:17129]
Step 2 of 2: phosphoribosylformylglycinamidine cyclo-ligase (EC 6.3.3.1). Genes: purM (GZH52_15830, A0A6B2KW43)
  2-formamido-N(1)-(5-O-phospho-beta-D-ribosyl)acetamidine + ATP = 5-amino-1-(5-phospho-beta-D-ribosyl)imidazole + ADP + phosphate + H(+) [RHEA:23032]

Sub-pathway: 5-amino-1-(5-phospho-D-ribosyl)imidazole-4-carboxylate from 5-amino-1-(5-phospho-D-ribosyl)imidazole (N5-CAIR route)
Step 1 of 2: 5-(carboxyamino)imidazole ribonucleotide synthase (EC 6.3.4.18). Genes: purK (GZH52_01170, A0A6B2KN38)
  5-amino-1-(5-phospho-beta-D-ribosyl)imidazole + hydrogencarbonate + ATP = 5-carboxyamino-1-(5-phospho-D-ribosyl)imidazole + ADP + phosphate + 2 H(+) [RHEA:19317]
Step 2 of 2: 5-(carboxyamino)imidazole ribonucleotide mutase (EC 5.4.99.18). Genes: purE (GZH52_01165, A0A6B2KMP8)
  5-carboxyamino-1-(5-phospho-D-ribosyl)imidazole + H(+) = 5-amino-1-(5-phospho-D-ribosyl)imidazole-4-carboxylate [RHEA:13193]

Sub-pathway: 5-amino-1-(5-phospho-D-ribosyl)imidazole-4-carboxamide from 5-amino-1-(5-phospho-D-ribosyl)imidazole-4-carboxylate
Step 1 of 2: phosphoribosylaminoimidazolesuccinocarboxamide synthase (EC 6.3.2.6). Genes: purC (GZH52_01175, A0A6B2KMP2)
  5-amino-1-(5-phospho-D-ribosyl)imidazole-4-carboxylate + L-aspartate + ATP = (2S)-2-[5-amino-1-(5-phospho-beta-D-ribosyl)imidazole-4-carboxamido]succinate + ADP + phosphate + 2 H(+) [RHEA:22628]
Step 2 of 2: adenylosuccinate lyase (EC 4.3.2.2). Genes: purB (GZH52_11075, A0A6B2KSV1)
  N(6)-(1,2-dicarboxyethyl)-AMP = fumarate + AMP [RHEA:16853]
  (2S)-2-[5-amino-1-(5-phospho-beta-D-ribosyl)imidazole-4-carboxamido]succinate = 5-amino-1-(5-phospho-beta-D-ribosyl)imidazole-4-carboxamide + fumarate [RHEA:23920]

Sub-pathway: formate from 10-formyl-5,6,7,8-tetrahydrofolate
Step 1 of 1: formyltetrahydrofolate deformylase (EC 3.5.1.10). Genes: purU (GZH52_13550, A0A6B2KUW3)
  (6R)-10-formyltetrahydrofolate + H2O = (6S)-5,6,7,8-tetrahydrofolate + formate + H(+) [RHEA:19833]
